XMP biosynthesis via de novo pathway in Brevibacillus parabrevis

Class: Purine metabolism. Proteins placed by automatic annotation (unreviewed entries).

Sub-pathway: XMP from IMP
Step 1 of 1: IMP dehydrogenase (EC 1.1.1.205). Genes: guaB (BPA01_54210, A0A4Y3PXG7)
  IMP + NAD(+) + H2O = XMP + NADH + H(+) [RHEA:11708]
